Negative regulation of the PI3K/AKT network

Organism: Bos taurus
Source: Reactome R-BTA-199418

Inferred computationally, by protein orthology, from the curated human pathway; names of forms and residue numbers follow that pathway's proteins.

Parent pathway: PI3K/AKT Signaling
Child pathways:
- PI5P, PP2A and IER3 Regulate PI3K/AKT Signaling

Steps:

Step 1. PTEN dephosphorylates PIP3
Equation: H2O [cytosol] + PIP3 [plasma membrane] -> Pi [cytosol] + PIP2 [plasma membrane]
Catalyst: PTEN [cytosol], phosphatidylinositol-3,4,5-trisphosphate 3-phosphatase activity (EC 3.1.3.67)
Where:
  PIP3 = 1-phosphatidyl-1D-myo-inositol 3,4,5-trisphosphate(7-)
  PIP2 = 1-phosphatidyl-1D-myo-inositol 4,5-bisphosphate(5-)
Evidence (PubMed): 8681945, 10555148, 9593664, 9811831, 12808147
Follows, from another pathway: PI3K produces PIP3 and other phosphatidyl inositides (in PI3K/AKT activation); PI3K phosphorylates PIP2 to PIP3 (in PI3K/AKT Signaling); PI(4,5)P2 is phosphorylated to PI(3,4,5)P3 by PIK3C[1] at the plasma membrane (in Synthesis of PIPs at the plasma membrane); PI(3,4)P2 is phosphorylated to PI(3,4,5)P3 by PIP5K1A-C at the plasma membrane (in Synthesis of PIPs at the plasma membrane)
Leads on, in another pathway, to: PI(4,5)P2 is dephosphorylated to PI4P by SYNJ/INPP5[1] at the plasma membrane (in Synthesis of PIPs at the plasma membrane); PI(4,5)P2 is hydrolysed to I(1,4,5)P3 and DAG by cytosolic PLC[2] at the plasma membrane (in Synthesis of IP3 and IP4 in the cytosol); PI(4,5)P2, PI(3,4)P2 and PI(3,4,5)P3 are dephosphorylated to PI5P, PI3P and PI(3,4)P by INPP5F at the endosome membrane (in Synthesis of PIPs at the early endosome membrane); PI(4,5)P2 is hydrolysed to I(1,4,5)P3 and DAG by tethered PLC[1] at the plasma membrane (in Synthesis of IP3 and IP4 in the cytosol); PI(4,5)P2 is phosphorylated to PI(3,4,5)P3 by PIK3C[1] at the plasma membrane (in Synthesis of PIPs at the plasma membrane)

Participating genes (sub-pathways included) (111): A0A3Q1MLL9, AREG, BDNF, BTC, CD19, CD28, CD80, EGFR, EPGN, ERBB2, ERBB3, ERBB4, EREG, ESR1, ESR2, FGF1, FGF10, FGF16, FGF17, FGF18, FGF19, FGF2, FGF20, FGF22, FGF23, FGF3, FGF4, FGF5, FGF6, FGF7, FGF8, FGF9, FGFR1, FGFR2, FGFR3, FGFR4, FLT3, FLT3LG, FRS2, FYN, GAB1, GAB2, GRB2, HBEGF, HGF, ICOS, IER3, IL1RAP, IL33, IL33R, INS, INSR, IRAK1, IRAK4, IRS1, IRS2, KIT, KITLG, KL, KLB, LCK, MAPK1, MAPK3, MET, MYD88, NRG1, NRG2, NRG3, NTF3, NTF4, NTRK2, NTRK3, PDGFA, PDGFB, PDGFRA, PDGFRB, PIK3AP1, PIK3CA, PIK3CB, PIK3CD, PIK3CG, PIK3R1, PIK3R2, PIK3R3, PIK3R5, PIK3R6, PIP4K2A, PIP4K2B, PIP4K2C, PIP5K1A, PIP5K1B, PIP5K1C, PPP2CA, PPP2CB, PPP2R1A, PPP2R1B, PPP2R5A, PPP2R5B, PPP2R5C, PPP2R5D, PPP2R5E, PTEN, PTPN11, RAC2, RHOG, SRC, STRN, TGFA, TRAF6, TRAT1, VAV1